# External stimuli response > pathogen > defense mechanisms > WRKY33-dependent plant immunity > WRKY33-activating protein (SIB)

Organism: Eragrostis curvula
Source: MapMan bin assignment (PLAZA 5.0)

Genes assigned to this bin (1):
- EJB05_18498

Identifier: 26.9.3.3.2
Parent bin: External stimuli response > pathogen > defense mechanisms > WRKY33-dependent plant immunity
